Urate degradation in Amycolatopsis vastitatis

Class: Purine metabolism. Proteins placed by automatic annotation (unreviewed entries).

Sub-pathway: (S)-allantoin from urate
Step 1 of 3: factor independent urate hydroxylase (EC 1.7.3.3). Genes: pucL (CF165_37350, A0A229SS80)
  urate + O2 + H2O = 5-hydroxyisourate + H2O2 [RHEA:21368]
